Protein homeostasis > ubiquitin-proteasome system > ubiquitin-fold protein deconjugation > SUMO deconjugation > protease (ELS)
Oryza alta, MapMan bin assignment (PLAZA 5.0)

Identifier: 19.2.3.2.1
Parent bin: Protein homeostasis > ubiquitin-proteasome system > ubiquitin-fold protein deconjugation > SUMO deconjugation

Genes assigned to this bin (6):
GWHGAZTO002553, GWHGAZTO023984, GWHGAZTO024571, GWHGAZTO055008, GWHGAZTO074151, GWHGAZTO074681
